Purine metabolism in Listeria fleischmannii subsp coloradonensis TTU M1 001
Subsystem of EMBL GEMs Listeria fleischmannii subsp coloradonensis TTU M1 001, a genome-scale metabolic model of Listeria fleischmannii subsp coloradonensis TTU M1 001. It holds 3 reactions and 2 genes.
The model file names no subsystems; reactions are grouped by the subsystem or pathway that their identifiers have in BiGG, VMH, KEGG or MetaCyc, so a group may be only a fragment of its pathway.

1. Allantoin transport in via proton symport (ALLTNt2r)
   Allantoin [extracellular space] + H+ [extracellular space] ⇌ Allantoin [cytosol] + H+ [cytosol]

2. Deoxyadenosine kinase (DADNK), EC 2.7.1.76
   ATP + Deoxyadenosine → ADP + DAMP + H+  (cytosol)
   Genes: WP_007546877.1

3. Nucleoside diphosphate kinase  ATPIDP (NDPK9), EC 2.7.4.6
   ATP + IDP → ADP + ITP  (cytosol)
   Genes: WP_007544303.1